Carbon fixation pathways in prokaryotes - Candidatus Phycorickettsia trachydisci
KEGG pathway ptc00720
Organism: Candidatus Phycorickettsia trachydisci (Prokaryotes > Bacteria > Alphaproteobacteria > Phycorickettsia)
Genes are placed on KEGG's reference pathway by orthology. The organism may not use every step.
Class: Metabolism > Energy metabolism

[Reductive citrate cycle (Arnon-Buchanan cycle) (module M00173, partly present)]
1) Acetyl-CoA => Pyruvate. Reaction R01196 or R10866. No gene is listed for this step.
2) Pyruvate => Phosphoenolpyruvate. ATP + Pyruvate + Orthophosphate <=> AMP + Phosphoenolpyruvate + Diphosphate (R00206, EC 2.7.9.1). Catalysed by pyruvate, orthophosphate dikinase: phytr_1080.
3) Phosphoenolpyruvate => Oxaloacetate. Reaction R00345. No gene is listed for this step.
4) Oxaloacetate => (S)-Malate. (S)-Malate + NAD+ <=> Oxaloacetate + NADH + H+ (R00342, EC 1.1.1.37). Catalysed by malate dehydrogenase: phytr_1630.
5) (S)-Malate <=> Fumarate. (S)-Malate <=> Fumarate + H2O (R01082, EC 4.2.1.2). Catalysed by fumarate hydratase, class II: phytr_3590.
6) Fumarate <=> Succinate. Quinone + Succinate <=> Hydroquinone + Fumarate (R02164, EC 1.3.5.1). Catalysed by succinate dehydrogenase flavoprotein subunit: phytr_5060; succinate dehydrogenase iron-sulfur subunit: phytr_8300; succinate dehydrogenase cytochrome b subunit: phytr_5080; succinate dehydrogenase membrane anchor subunit: phytr_5070.
7) Succinate => Succinyl-CoA. ATP + Succinate + CoA <=> ADP + Orthophosphate + Succinyl-CoA (R00405, EC 6.2.1.5). Catalysed by succinyl-CoA synthetase alpha subunit: phytr_10980; succinyl-CoA synthetase beta subunit: phytr_10990.
8) Succinyl-CoA => 2-Oxoglutarate. Reaction R01197. No gene is listed for this step.
9) 2-Oxoglutarate => Isocitrate. Isocitrate + NADP+ <=> 2-Oxoglutarate + CO2 + NADPH + H+ (R00267, EC 1.1.1.42). Catalysed by isocitrate dehydrogenase: phytr_550.
10) Isocitrate => cis-Aconitate. Isocitrate <=> cis-Aconitate + H2O (R01900, EC 4.2.1.3). Catalysed by aconitate hydratase A / 2-methylisocitrate dehydratase: phytr_10840.
11) cis-Aconitate => Citrate. Citrate <=> cis-Aconitate + H2O (R01325, EC 4.2.1.3). Catalysed by aconitate hydratase A / 2-methylisocitrate dehydratase: phytr_10840.
12) Citrate => (3S)-Citryl-CoA. Reaction R01322. No gene is listed for this step.
13) (3S)-Citryl-CoA => Oxaloacetate + Acetyl-CoA. Reaction R00354. No gene is listed for this step.

[Further reactions]
* Acetoacetyl-CoA => Acetyl-CoA. 2 Acetyl-CoA <=> CoA + Acetoacetyl-CoA (R00238, EC 2.3.1.9). Catalysed by acetyl-CoA C-acetyltransferase: phytr_7100.
* 10-Formyltetrahydrofolate => 5,10-Methenyltetrahydrofolate. 5,10-Methenyltetrahydrofolate + H2O <=> 10-Formyltetrahydrofolate + H+ (R01655, EC 3.5.4.9). Catalysed by methylenetetrahydrofolate dehydrogenase (NADP+) / methenyltetrahydrofolate cyclohydrolase: phytr_6500.
* 5,10-Methenyltetrahydrofolate => 5,10-Methylenetetrahydrofolate. 5,10-Methylenetetrahydrofolate + NADP+ <=> 5,10-Methenyltetrahydrofolate + NADPH (R01220, EC 1.5.1.5). Catalysed by methylenetetrahydrofolate dehydrogenase (NADP+) / methenyltetrahydrofolate cyclohydrolase: phytr_6500.
